Pathway: Sulfur relay system - Rhodothermus marinus DSM 4252
KEGG pathway rmr04122
Organism: Rhodothermus marinus DSM 4252 (Prokaryotes > Bacteria > Rhodothermota > Rhodothermus)
Derived from the reference map by orthology, which does not show that the pathway is active here.
Class: Genetic Information Processing > Folding, sorting and degradation

[Interactions and regulation (reference wiring, genes placed by orthology)]
Rmar_0716 [iscS]/Rmar_1215 [iscS] activates Rmar_0983 [TST]/Rmar_1671 [TST]/Rmar_0188 [TST].
Rmar_1679 [moaD] binds Rmar_1680 [moeZR].
Rmar_1679 [moaD] activates Rmar_1336 [MOCS2B].
Rmar_0716 [iscS]/Rmar_1215 [iscS] activates Rmar_1680 [moeZR].
Rmar_1336 [MOCS2B] binds Rmar_1337 [MOCS2A].
Rmar_0716 [iscS]/Rmar_1215 [iscS] activates Rmar_0596 [thiI].

[Genes]
Rmar_0716: aminotransferase class V [K04487; EC 2.8.1.7]
Rmar_1215: aminotransferase class V [K04487; EC 2.8.1.7]
Rmar_0983: Rhodanese domain protein [K01011; EC 2.8.1.1, 2.8.1.2]
Rmar_1671: Rhodanese domain protein [K01011; EC 2.8.1.1, 2.8.1.2]
Rmar_0188: Rhodanese domain protein [K01011; EC 2.8.1.1, 2.8.1.2]
Rmar_0817: tRNA(5-methylaminomethyl-2-thiouridylate)-methyl transferase [K00566; EC 2.8.1.13]
Rmar_1337: thiamineS protein [K21232]
Rmar_1336: molybdopterin biosynthesis MoaE protein [K03635; EC 2.8.1.12]
Rmar_2214: molybdenum cofactor biosynthesis protein A [K03639; EC 4.1.99.22]
Rmar_1679: thiamineS protein [K03636]
Rmar_1680: UBA/THIF-type NAD/FAD binding protein [K21147; EC 2.7.7.80, 2.7.7.-, 2.8.1.11, 2.8.1.-]
Rmar_2365: molybdenum cofactor biosynthesis protein C [K03637; EC 4.6.1.17]
Rmar_0808: molybdenum cofactor synthesis domain protein [K03638; EC 2.7.7.75]
Rmar_0596: thiamine biosynthesis/tRNA modification protein ThiI [K03151; EC 2.8.1.4]
Rmar_2098: thiamine biosynthesis protein ThiS [K03154]
